1-deoxy-D-xylulose 5-phosphate biosynthesis in Aliidiomarina minuta

Class: Metabolic intermediate biosynthesis. Proteins placed by automatic annotation (unreviewed entries).

Sub-pathway: 1-deoxy-D-xylulose 5-phosphate from D-glyceraldehyde 3-phosphate and pyruvate
Step 1 of 1: 1-deoxy-D-xylulose-5-phosphate synthase (EC 2.2.1.7). Genes: dxs (CWE09_11145, A0A432W4H7)
  D-glyceraldehyde 3-phosphate + pyruvate + H(+) = 1-deoxy-D-xylulose 5-phosphate + CO2 [RHEA:12605]
